MapMan bin: Protein homeostasis > ubiquitin-proteasome system > ubiquitin-fold protein conjugation > Cullin-based ubiquitylation complexes > CUL3-BTB E3 ubiquitin ligase complexes > BTB/POZ substrate adaptor activities > substrate adaptor (AHT)
Species: Phyllostachys edulis
Database: MapMan bin assignment (PLAZA 5.0)
Identifier: 19.2.2.8.2.2.7
Parent bin: Protein homeostasis > ubiquitin-proteasome system > ubiquitin-fold protein conjugation > Cullin-based ubiquitylation complexes > CUL3-BTB E3 ubiquitin ligase complexes > BTB/POZ substrate adaptor activities

Genes assigned to this bin (9):
- PH02Gene03402
- PH02Gene17513
- PH02Gene23868
- PH02Gene31238
- PH02Gene32072
- PH02Gene34393
- PH02Gene36062
- PH02Gene39455
- PH02Gene46829
